Organism: Allium sativum
Source: MapMan bin assignment (PLAZA 5.0)

Genes assigned to this bin (11):
Asa3G00164, Asa5G02183, Asa3G01986, Asa4G00890, Asa2G06235, Asa5G01535, Asa2G05773, Asa7G02063, Asa3G00165, Asa5G01028, Asa5G02184

MapMan bin: Solute transport > carrier-mediated transport > DMT superfamily > solute transporter (TPPT)
Identifier: 24.2.1.7
Parent bin: Solute transport > carrier-mediated transport > DMT superfamily
